Lysine metabolism in Solemya velum gill symbiont WH
Subsystem of EMBL GEMs Solemya velum gill symbiont WH, a genome-scale metabolic model of Solemya velum gill symbiont WH. It holds 16 reactions and 6 genes.
The model file names no subsystems; reactions are grouped by the subsystem or pathway that their identifiers have in BiGG, VMH, KEGG or MetaCyc, so a group may be only a fragment of its pathway.

- L-Lysine + O2 -> CO2 + H+ + H2O + 5-Aminopentanamide in the cytosol. Lysine oxygenase (EC 1.13.12.2), no gene assigned.
- H2O + 5-Aminopentanamide -> 5-Aminopentanoate + Ammonia in the cytosol. APENTAMAH (EC 3.5.1.30), no gene assigned.
- 2-Oxoglutarate + 5-Aminopentanoate <-> L-Glutamate + 5-Oxopentanoate in the cytosol. 5-aminopentanoate:2-oxoglutarate aminotransferase (EC 2.6.1.48), no gene assigned.
- L-Glutamate + 2 Oxoadipate <-> 2-Oxoglutarate + L 2 Aminoadipate in the cytosol. 2 aminoadipate transaminase (EC 2.6.1.39), no gene assigned.
- H2O + NAD+ + 5-Oxopentanoate -> 2 H+ + NADH + Glutarate in the cytosol. Glutarate-semialdehyde:NAD+ oxidoreductase (EC 1.2.1.20), encoded by WP_043117434.1 or BOW06_RS00250 [WP_043118433_1].
- ATP + CoA + Glutarate -> ADP + Phosphate + Glutaryl-CoA in the cytosol. Glutaryl-CoA synthetase (EC 6.2.1.6), encoded by WP_043115968.1.
- FAD + H+ + Glutaryl-CoA -> Crotonoyl-CoA + CO2 + FADH2 in the cytosol. Glutaryl-CoA dehydrogenase (citosol) (EC 1.3.99.7), no gene assigned.
- L-Lysine <-> D-Lysine in the cytosol. Lysine racemase (EC 5.1.1.9), no gene assigned.
- Pyruvate + D-Lysine <-> D-Alanine + 6-Amino-2-oxohexanoate in the cytosol. D Lysinepyruvate aminotransferase, no gene assigned.
- 6-Amino-2-oxohexanoate <-> H2O + Delta1-Piperideine-2-carboxylate in the cytosol. PPD2CSPp spontaneous cyclization reaction, no gene assigned.
- H+ + NADPH + Delta1-Piperideine-2-carboxylate -> NADP+ + L-Pipecolate in the cytosol. L PipecolateNADP 2 oxidoreductase (EC 1.5.1.21), no gene assigned.
- O2 + L-Pipecolate -> H+ + Hydrogen peroxide + 2,3,4,5-Tetrahydropyridine-2-carboxylate in the cytosol. L Pipecolateoxygen 1 6 oxidoreductase (EC 1.5.3.7), encoded by BOW06_RS08015 [WP_078453083_1].
- H+ + H2O + 2,3,4,5-Tetrahydropyridine-2-carboxylate <-> L 2 Aminoadipate 6 semialdehyde in the cytosol. AAPSAS (EC 1.2.1.31, 1.4.1.18), no gene assigned.
- H2O + NAD+ + L 2 Aminoadipate 6 semialdehyde -> 2 H+ + NADH + L 2 Aminoadipate in the cytosol. L-aminoadipate-semialdehyde dehydrogenase (NADH) (EC 1.2.1.31), no gene assigned.
- H+ + 2 Oxoadipate + Lipoamide -> CO2 + S-Glutaryldihydrolipoamide in the cytosol. 2 Oxoadipatelipoamde 2 oxidoreductase decarboxylating and acceptor succinylating (EC 1.2.4.2), encoded by WP_043115358.1.
- CoA + S-Glutaryldihydrolipoamide -> Dihydrolipoamide + Glutaryl-CoA in the cytosol. Glutaryl CoAdihydrolipoamide S succinyltransferase (EC 2.3.1.61), encoded by WP_043115360.1.